D-alanine biosynthesis in Acidihalobacter yilgarnensis

Class: Amino-acid biosynthesis. Proteins placed by automatic annotation (unreviewed entries).

Sub-pathway: D-alanine from L-alanine
Step 1 of 1: alanine racemase (EC 5.1.1.1). Genes: BI364_04300 (A0A1D8ISP4)
  L-alanine = D-alanine [RHEA:20249]
